Organism: Mus musculus (translated from human by orthology)

Regulation collected from pathway and interaction resources:
1. Prkaa1 (5'-AMP-activated protein kinase catalytic subunit alpha-1) activates [this gene product] [PhosphoSite, SIGNOR, iPTMnet, phosphoELM; PMID 15342649, 17919121, 27303922]
2. Ran (GTP-binding nuclear protein Ran) activates [this gene product] [Cui2007, HINT, Wang; PMID 11024021, 35271311, 9428644]
3. Cdk1 (Cyclin-dependent kinase 1) acts on [this gene product] [PhosphoSite; PMID 31434716, 33526712]
4. Chek2 (Serine/threonine-protein kinase Chk2) acts on [this gene product] [HPRD, IntAct, Lit-BM-17, PhosphoPoint, SPIKE; PMID 12909615, 23178491]
5. E2f3 activates [this gene product] [ACSN, SPIKE; PMID 15574595, 18319725]
6. E2f4 (Transcription factor E2F4) activates [this gene product] [ACSN, SPIKE; PMID 15574595, 18319725]
7. Ep300 (Histone acetyltransferase p300) activates [this gene product] [HPRD, HPRD-phos, SIGNOR; PMID 10801418, 15342649]
8. Sgk1 (Serine/threonine-protein kinase Sgk1) acts on [this gene product] [HPRD, Lit-BM-17, PhosphoPoint, SPIKE; PMID 12631736, 16189514]
9. Csnk1a1 acts on [this gene product] [HPRD, PhosphoPoint; PMID 12062430]
10. Itk acts on [this gene product] [HPRD, PhosphoPoint; PMID 11581171]
11. Prkag2 (5'-AMP-activated protein kinase subunit gamma-2) acts on [this gene product] [SIGNOR; PMID 15342649]
12. Prkd3 (Serine/threonine-protein kinase D3) acts on [this gene product] [HPRD, PhosphoPoint; PMID 16380377]
13. Signalling regulators without a cited paper, each acts on [this gene product]: Chek1 [HPRD, PhosphoSite, iPTMnet]
14. Signalling regulators without a cited paper, each activates [this gene product]: Rangap1 [Wang]
15. Ar (Androgen receptor) regulates transcription of [this gene product] [HTRIdb; PMID 20610535]
16. Klf2 (Krueppel-like factor 2) induces transcription of [this gene product] [ExTRI, NTNU.Curated; PMID 21664354]
17. Klf4 (Krueppel-like factor 4) induces transcription of [this gene product] [ExTRI, NTNU.Curated; PMID 21664354]
18. Ybx1 (Y-box-binding protein 1) represses transcription of [this gene product] [ARACNe-GTEx, TRRUST, DoRothEA confidence A; PMID 20596676]
19. Acetylation at Lys22 by Ep300 [HPRD, SIGNOR; PMID 10801418, 15342649]
20. Phosphorylation at Ser54 by Chek1 [HPRD, PhosphoSite]
21. Phosphorylation at Ser62 by Cdk1 [PhosphoSite]
22. Phosphorylation at Ser105 by Prkaa1 [PhosphoSite, SIGNOR, phosphoELM; PMID 15342649]; Prkag2 [SIGNOR; PMID 15342649]; Prkag1 [SIGNOR; PMID 15342649]; Prkag3 [SIGNOR; PMID 15342649]; Prkab1 [SIGNOR; PMID 15342649]; Prkab2 [SIGNOR; PMID 15342649]; Prkaa2 [SIGNOR; PMID 15342649]
23. Binding partners, no direction known: Arl4a [HPRD, Lit-BM-17; PMID 10980193]; Brca1 [HINT, HPRD, Lit-BM-17, SPIKE; PMID 8955125, 9497340, 25184681, 17145710]; Crebbp [BioGRID, HPRD; PMID 10801418, 16969114]; Epb41 [HPRD, SPIKE; PMID 10359596, 16189514]; H1-0 [HPRD, SPIKE; PMID 10228156, 16189514]; Jun [HINT, InnateDB, IntAct, Lit-BM-17; PMID 25609649, 21988832]; [this gene product] [HINT, HPRD; PMID 10980193, 8955125, 9497340]; Kpnb1 [DIP, HINT, HPRD, IntAct, Lit-BM-17, SPIKE, Wang; PMID 10353244, 10523667, 11024021, 11283257, 17596301, 20701745, 26496610, 33961781, 35271311, 9323134, 15383276, 8617226]; Mageh1 [HPRD, SPIKE; PMID 15383276, 16713569]; Mlh1 [HuRI, IntAct; PMID 25416956, 29892012, 31515488, 32296183]; Nfkbib [CancerCellMap, HPRD, NetPath, SPIKE, Wang; PMID 14743216, 17145710]; Nmnat1 [HuRI, IntAct; PMID 25416956, 31515488, 32296183]; Nup153 [HINT, HPRD; PMID 26496610, 33961781, 35271311, 9275187]; Nup50 [HINT, HPRD, HuRI, IntAct; PMID 12176322, 33961781, 35271311, 25416956, 32296183]; Plag1 [HPRD, Lit-BM-17; PMID 11882654]; Ptma [HPRD, SPIKE; PMID 11310559, 16713569]; Rag1 [BioGRID, HINT, HPRD, Lit-BM-17; PMID 8016130, 8777717]; Recql [HPRD, Lit-BM-17, SPIKE; PMID 9168958]; Rela [BioGRID, HINT, HPRD, Lit-BM-17, SPIKE; PMID 12504098, 21988832, 16713569]; Relb [CancerCellMap, HPRD, NetPath, SPIKE, Wang; PMID 14743216, 17145710]; Slc2a2 [HPRD, Lit-BM-17; PMID 11988093]; Tp53 [HPRD, SPIKE; PMID 10930427, 16713569]

Target: Kpna2
Identifier: P52293
Protein name: Importin subunit alpha-1